L-homocysteine biosynthesis in Nonomuraea zeae

Class: Amino-acid biosynthesis. Proteins placed by automatic annotation (unreviewed entries).

Sub-pathway: L-homocysteine from S-adenosyl-L-homocysteine
Step 1 of 1: adenosylhomocysteinase (EC 3.13.2.1). Genes: ahcY (ETD85_38345, A0A5S4G3U5), ahcY (ETD85_38350, A0A5S4G3Y4)
  S-adenosyl-L-homocysteine + H2O = L-homocysteine + adenosine [RHEA:21708]
